Pyridoxal 5'-phosphate salvage pathway

Organism: Pistacia vera
Source: Plant Reactome R-PVE-1119534; GO: pyridoxal 5'-phosphate salvage (GO:0009443)

Inferred computationally, by protein orthology, from the curated rice pathway; names of forms and residue numbers follow that pathway's proteins.

Parent pathway: Cofactor biosyntheses

Steps, following the curated links (steps without a link are placed after those that make their inputs):

Reaction 1: ATP+pyridoxamine->ADP+pyridoxamine 5'-phosphate
Equation: ATP + PXA -> PXAP + ADP
Takes place in: cytosol
Enzyme or catalyst: Homologues of pyridoxal kinase (LOC_OS12G40830.1), pyridoxal kinase activity (EC 2.7.1.35)
Where:
  PXA = pyridoxamine
  PXAP = pyridoxamine 5'-phosphate
  Homologues of pyridoxal kinase (LOC_OS12G40830.1) = any of LOC116134736, LOC116117583
Next: step 2

Reaction 2: Pyridoxamine-phosphate oxidase
Equation: PXAP + H2O + O2 -> H2O2 + NH3 + PXLP
Takes place in: cytosol
Enzyme or catalyst: pyridoxal 5'-phosphate synthase, pyridoxamine phosphate oxidase activity (EC 1.4.3.5)
Where:
  PXLP = pyridoxal 5'-phosphate(2-)
  pyridoxal 5'-phosphate synthase = any of Homologues of pyridoxamine 5'-phosphate oxidase family protein (LOC_OS03G02450.1), LOC116139781, Homologues of pyridoxamine 5'-phosphate oxidase family protein (LOC_OS10G23120.1)
  Homologues of pyridoxamine 5'-phosphate oxidase family protein (LOC_OS03G02450.1) = any of LOC116144286, LOC116111973
  Homologues of pyridoxamine 5'-phosphate oxidase family protein (LOC_OS10G23120.1) = any of EVM0016557, EVM0007082, EVM0007556

Reaction 3: pyridoxal 5'-phosphate synthase
Equation: PDXP + O2 -> H2O2 + PXLP
Takes place in: cytosol
Enzyme or catalyst: pyridoxal 5'-phosphate synthase, pyridoxamine phosphate oxidase activity (EC 1.4.3.5)
Where:
  PDXP = pyridoxine 5'-phosphate

Reaction 4: Pyridoxal kinase
Equation: ATP + PXL -> ADP + PXLP
Takes place in: cytosol
Enzyme or catalyst: Homologues of pyridoxal kinase (LOC_OS12G40830.1), pyridoxal kinase activity (EC 2.7.1.35)
Where:
  PXL = pyridoxal

Members (8): EVM0007082, EVM0007556, EVM0016557, LOC116111973, LOC116117583, LOC116134736, LOC116139781, LOC116144286